L-serine biosynthesis in Aspergillus ruber CBS 135680

Class: Amino-acid biosynthesis. Proteins placed by automatic annotation (unreviewed entries).

Other members. Genes: EURHEDRAFT_376700 (A0A017SGV4)
